# agtr1a
Organism: Danio rerio

Ligands in cell-cell communication lists:
1. agt: listed by CellChatDB; AGT signalling; secreted signaling; KEGG: mmu04080